Pyridoxal 5'-phosphate biosynthesis

Organism: Oryza brachyantha
Source: Plant Reactome R-OBR-1119594; GO: pyridoxal 5'-phosphate biosynthetic process (GO:0042823)

Inferred computationally, by protein orthology, from the curated rice pathway; names of forms and residue numbers follow that pathway's proteins.

Parent pathway: Cofactor biosyntheses

Steps (the source gives no order):

Reaction 1: 1-deoxy-D-xylulose-5-phosphate synthase
Inputs: D-glyceraldehyde-3-phosphate + PYR
Outputs: 1-deoxy-D-xylulose 5-phosphate + CO2
Compartment: cytosol
Enzyme or catalyst: 1-deoxy-D-xylulose-5-phosphate synthase, 1-deoxy-D-xylulose-5-phosphate synthase activity (EC 2.2.1.7)
Where:
  D-glyceraldehyde-3-phosphate = glyceraldehyde 3-phosphate
  PYR = pyruvate
  1-deoxy-D-xylulose-5-phosphate synthase = any of LOC102702847, OB07G14330, LOC102700244
Leads on, in another pathway, to: 2-C-methyl-D-erythritol-4-phosphate+NADP+->1-deoxy-D-xylulose 5-phosphate+NADPH (in Methylerythritol phosphate pathway)

Reaction 2: pyridoxal 5'-phosphate synthase
Inputs: PDXP + O2
Outputs: H2O2 + PXLP
Compartment: cytosol
Enzyme or catalyst: pyridoxal 5'-phosphate synthase, pyridoxamine phosphate oxidase activity (EC 1.4.3.5)
Where:
  PDXP = pyridoxine 5'-phosphate
  PXLP = pyridoxal 5'-phosphate(2-)
  pyridoxal 5'-phosphate synthase = any of LOC102710852, LOC102711040, OB10G16260

Participating genes (6): LOC102700244, LOC102702847, LOC102710852, LOC102711040, OB07G14330, OB10G16260